Protein translocation > peroxisome > importomer translocation system > cargo-receptor system > component Pex7
Petunia axillaris, MapMan bin assignment (PLAZA 5.0)

Identifier: 23.4.1.1.2
Parent bin: Protein translocation > peroxisome > importomer translocation system > cargo-receptor system

Genes assigned to this bin (1):
- Peaxi162Scf00871g00047
